Organism: Coffea canephora
Source: MapMan bin assignment (PLAZA 5.0)

Genes assigned to this bin (1):
- Cc03_g06250

MapMan bin: RNA processing > pre-mRNA splicing > spliceosome-associated non-snRNP MOS4-associated complex (MAC) > core components > component MAC3
Identifier: 16.2.5.1.4
Parent bin: RNA processing > pre-mRNA splicing > spliceosome-associated non-snRNP MOS4-associated complex (MAC) > core components
